Phosphatidylethanolamine biosynthesis in Alteromonas naphthalenivorans

Class: Phospholipid metabolism. Proteins placed by automatic annotation (unreviewed entries).

Sub-pathway: phosphatidylethanolamine from CDP-diacylglycerol
Step 2 of 2: phosphatidylserine decarboxylase (EC 4.1.1.65). Genes: psd (ambt_15975, F5Z556)
  a 1,2-diacyl-sn-glycero-3-phospho-L-serine + H(+) = a 1,2-diacyl-sn-glycero-3-phosphoethanolamine + CO2 [RHEA:20828]
